# Aminoacyl-tRNA biosynthesis - Caldisphaera lagunensis
KEGG pathway clg00970
Organism: Caldisphaera lagunensis (Prokaryotes > Archaea > Thermoproteota > Caldisphaera)
Genes are placed on KEGG's reference pathway by orthology. The organism may not use every step.
Class: Genetic Information Processing > Translation

Reactions:
L-Tyrosine => L-Tyrosyl-tRNA(Tyr). ATP + L-Tyrosine + tRNA(Tyr) <=> AMP + Diphosphate + L-Tyrosyl-tRNA(Tyr) (R02918, EC 6.1.1.1). Catalysed by tyrosyl-tRNA synthetase: Calag_0754.
L-Alanine => L-Alanyl-tRNA. ATP + L-Alanine + tRNA(Ala) <=> AMP + Diphosphate + L-Alanyl-tRNA (R03038, EC 6.1.1.7). Catalysed by alanyl-tRNA synthetase: Calag_1302.
L-Arginine => L-Arginyl-tRNA(Arg). ATP + L-Arginine + tRNA(Arg) <=> AMP + Diphosphate + L-Arginyl-tRNA(Arg) (R03646, EC 6.1.1.19). Catalysed by arginyl-tRNA synthetase: Calag_0709.
L-Aspartate => L-Aspartyl-tRNA(Asn). ATP + L-Aspartate + tRNA(Asn) <=> AMP + Diphosphate + L-Aspartyl-tRNA(Asn) (R03647, EC 6.1.1.23). Catalysed by nondiscriminating aspartyl-tRNA synthetase: Calag_1552.
L-Asparagine => L-Asparaginyl-tRNA(Asn). ATP + L-Asparagine + tRNA(Asn) <=> AMP + Diphosphate + L-Asparaginyl-tRNA(Asn) (R03648, EC 6.1.1.22). Catalysed by asparaginyl-tRNA synthetase: Calag_1395.
L-Asparaginyl-tRNA(Asn) => L-Aspartyl-tRNA(Asn). L-Asparaginyl-tRNA(Asn) + L-Glutamate + Orthophosphate + ADP <=> L-Aspartyl-tRNA(Asn) + L-Glutamine + ATP + H2O (R04212, EC 6.3.5.6). Catalysed by aspartyl-tRNA(Asn)/glutamyl-tRNA(Gln) amidotransferase subunit A: Calag_0086, Calag_1557; aspartyl-tRNA(Asn)/glutamyl-tRNA(Gln) amidotransferase subunit B: Calag_1558.
L-Cysteine => L-Cysteinyl-tRNA(Cys). ATP + L-Cysteine + tRNA(Cys) <=> AMP + Diphosphate + L-Cysteinyl-tRNA(Cys) (R03650, EC 6.1.1.16). Catalysed by cysteinyl-tRNA synthetase: Calag_1289.
Glutaminyl-tRNA => L-Glutamyl-tRNA(Gln). Glutaminyl-tRNA + L-Glutamate + Orthophosphate + ADP <=> L-Glutamyl-tRNA(Gln) + L-Glutamine + ATP + H2O (R03905, EC 6.3.5.7). Catalysed by aspartyl-tRNA(Asn)/glutamyl-tRNA(Gln) amidotransferase subunit A: Calag_0086, Calag_1557; aspartyl-tRNA(Asn)/glutamyl-tRNA(Gln) amidotransferase subunit B: Calag_1558; glutamyl-tRNA(Gln) amidotransferase subunit E: Calag_0318; glutamyl-tRNA(Gln) amidotransferase subunit D: Calag_0319.
Glycine => Glycyl-tRNA(Gly). ATP + Glycine + tRNA(Gly) <=> AMP + Diphosphate + Glycyl-tRNA(Gly) (R03654, EC 6.1.1.14). Catalysed by glycyl-tRNA synthetase: Calag_1115.
L-Histidine => L-Histidyl-tRNA(His). ATP + L-Histidine + tRNA(His) <=> AMP + Diphosphate + L-Histidyl-tRNA(His) (R03655, EC 6.1.1.21). Catalysed by histidyl-tRNA synthetase: Calag_1550.
L-Isoleucine => L-Isoleucyl-tRNA(Ile). ATP + L-Isoleucine + tRNA(Ile) <=> AMP + Diphosphate + L-Isoleucyl-tRNA(Ile) (R03656, EC 6.1.1.5). Catalysed by isoleucyl-tRNA synthetase: Calag_0712.
L-Leucine => L-Leucyl-tRNA. ATP + L-Leucine + tRNA(Leu) <=> AMP + Diphosphate + L-Leucyl-tRNA (R03657, EC 6.1.1.4). Catalysed by leucyl-tRNA synthetase: Calag_0458.
L-Lysine => L-Lysyl-tRNA. ATP + L-Lysine + tRNA(Lys) <=> AMP + Diphosphate + L-Lysyl-tRNA (R03658, EC 6.1.1.6). Catalysed by lysyl-tRNA synthetase, class II: Calag_0288.
L-Methionine => L-Methionyl-tRNA. ATP + L-Methionine + tRNA(Met) <=> AMP + Diphosphate + L-Methionyl-tRNA (R03659, EC 6.1.1.10). Catalysed by methionyl-tRNA synthetase: Calag_1368.
L-Phenylalanine => L-Phenylalanyl-tRNA(Phe). ATP + L-Phenylalanine + tRNA(Phe) <=> AMP + Diphosphate + L-Phenylalanyl-tRNA(Phe) (R03660, EC 6.1.1.20). Catalysed by phenylalanyl-tRNA synthetase alpha chain: Calag_0297; phenylalanyl-tRNA synthetase beta chain: Calag_0296.
L-Proline => L-Prolyl-tRNA(Pro). ATP + L-Proline + tRNA(Pro) <=> AMP + Diphosphate + L-Prolyl-tRNA(Pro) (R03661, EC 6.1.1.15). Catalysed by prolyl-tRNA synthetase: Calag_1415.
L-Serine => L-Seryl-tRNA(Ser). ATP + L-Serine + tRNA(Ser) <=> AMP + Diphosphate + L-Seryl-tRNA(Ser) (R03662, EC 6.1.1.11). Catalysed by seryl-tRNA synthetase: Calag_1335.
L-Threonine => L-Threonyl-tRNA(Thr). ATP + L-Threonine + tRNA(Thr) <=> AMP + Diphosphate + L-Threonyl-tRNA(Thr) (R03663, EC 6.1.1.3). Catalysed by threonyl-tRNA synthetase: Calag_1239, Calag_0006.
L-Tryptophan => L-Tryptophanyl-tRNA(Trp). ATP + L-Tryptophan + tRNA(Trp) <=> AMP + Diphosphate + L-Tryptophanyl-tRNA(Trp) (R03664, EC 6.1.1.2). Catalysed by tryptophanyl-tRNA synthetase: Calag_0804.
L-Valine => L-Valyl-tRNA(Val). ATP + L-Valine + tRNA(Val) <=> AMP + Diphosphate + L-Valyl-tRNA(Val) (R03665, EC 6.1.1.9). Catalysed by valyl-tRNA synthetase: Calag_1242.
L-Aspartate => L-Aspartyl-tRNA(Asp). tRNA(Asp) + L-Aspartate + ATP <=> L-Aspartyl-tRNA(Asp) + Diphosphate + AMP (R05577, EC 6.1.1.23). Catalysed by nondiscriminating aspartyl-tRNA synthetase: Calag_1552.
L-Glutamate => L-Glutamyl-tRNA(Glu). tRNA(Glu) + L-Glutamate + ATP <=> L-Glutamyl-tRNA(Glu) + Diphosphate + AMP (R05578, EC 6.1.1.17). Catalysed by glutamyl-tRNA synthetase: Calag_0280.
L-Serine => L-Seryl-tRNA(Sec). ATP + L-Serine + tRNA(Sec) <=> AMP + Diphosphate + L-Seryl-tRNA(Sec) (R08218, EC 6.1.1.11). Catalysed by seryl-tRNA synthetase: Calag_1335.

Other genes on the map:
Calag_1326: tRNA-Ala [K14218]
Calag_0039: tRNA-Ala [K14218]
Calag_0586: tRNA-Ala [K14218]
Calag_0367: tRNA-Arg [K14219]
Calag_0059: tRNA-Arg [K14219]
Calag_1305: tRNA-Arg [K14219]
Calag_0269: tRNA-Arg [K14219]
Calag_0350: tRNA-Arg [K14219]
Calag_0399: tRNA-Asn [K14220]
Calag_1443: tRNA-Cys [K14222]
Calag_0405: tRNA-Gln [K14223]
Calag_1224: tRNA-Glu [K14224]
Calag_1464: tRNA-Glu [K14224]
Calag_0527: tRNA-Gly [K14225]
Calag_0651: tRNA-Gly [K14225]
Calag_0948: tRNA-Gly [K14225]
Calag_0668: tRNA-His [K14226]
Calag_1469: tRNA-Ile [K14227]
Calag_1158: tRNA-Leu [K14228]
Calag_1196: tRNA-Leu [K14228]
Calag_0370: tRNA-Leu [K14228]
Calag_1537: tRNA-Leu [K14228]
Calag_0765: tRNA-Leu [K14228]
Calag_0500: tRNA-Lys [K14229]
Calag_1497: tRNA-Lys [K14229]
Calag_0573: tRNA-Met [K14230]
Calag_0561: tRNA-Met [K14230]
Calag_1438: tRNA-Met [K14230]
Calag_0464: tRNA-Phe [K14231]
Calag_0423: tRNA-Pro [K14232]
Calag_0642: tRNA-Pro [K14232]
Calag_0641: tRNA-Ser [K14233]
Calag_0391: tRNA-Ser [K14233]
Calag_1002: tRNA-Ser [K14233]
Calag_1510: tRNA-Ser [K14233]
Calag_0685: tRNA-Thr [K14234]
Calag_0960: tRNA-Thr [K14234]
Calag_1316: tRNA-Tyr [K14236]
Calag_0855: tRNA-Val [K14237]
Calag_1394: tRNA-Val [K14237]
Calag_1182: tRNA-Val [K14237]
